Protein glycosylation in Trinickia soli

Class: Protein modification. Proteins placed by automatic annotation (unreviewed entries).

Other members. Genes: C0Z19_19980 (A0A2N7VTZ7), C0Z19_19985 (A0A2N7VU02), C0Z19_19990 (A0A2N7VU09)
